Phosphonate and phosphinate metabolism in Shigella boydii serotype 18 (strain CDC 3083-94 / BS512)
Subsystem of Path2Models BMID000000140710, a genome-scale metabolic model of Shigella boydii serotype 18 (strain CDC 3083-94 / BS512). It holds 3 reactions and 4 genes.
The model assigns no subsystems; reactions are grouped by the KEGG pathway of their KEGG reaction, so a group may be only a fragment of its pathway. Arrows are two-way because the pipeline did not curate directions.

reaction | equation | compartment | EC | gene rule | PMID
MNXR6705_i: Phosphonoacetate phosphonohydrolase | H2O + hydrogen phosphonatoacetate(2-) ⇌ H(+) + acetate + phosphate | intracellular | 3.11.1.2 | SbBS512_E4609 | -
MNXR18463_i: acetyl-CoA:demethylphosphinothricin N-acetyltransferase | H(+) + CoA + N-acetyl demethylphosphinothricin ⇌ acetyl-CoA(4-) + demethyl-phosphinothricin | intracellular | 2.3.1.- | SbBS512_E1718 | -
MNXR61426_i: RXN0-6732.c | H(+) + methylphosphonate + ATP ⇌ alpha-D-ribose 1-methylphosphonate 5-triphosphate + adenine | intracellular | 2.7.8.37 | SbBS512_E4602 or SbBS512_E4603 | -